2-dehydro-3-deoxy-D-gluconate degradation in Photorhabdus hindustanensis

Class: Carbohydrate acid metabolism. Proteins placed by automatic annotation (unreviewed entries).

Sub-pathway: D-glyceraldehyde 3-phosphate and pyruvate from 2-dehydro-3-deoxy-D-gluconate
Step 2 of 2: 2-dehydro-3-deoxy-phosphogluconate aldolase (EC 4.1.2.14); 2-dehydro-3-deoxy-phosphogluconate/2-dehydro-3-deoxy-6-phosphogalactonate aldolase (EC 4.1.2.55). Genes: C6H66_18650 (A0A0A0CM41)
  2-dehydro-3-deoxy-6-phospho-D-gluconate = D-glyceraldehyde 3-phosphate + pyruvate [RHEA:17089]
